Pyrimidine metabolism in Thermoanaerobacter wiegelii Rt8 B1
Subsystem of EMBL GEMs Thermoanaerobacter wiegelii Rt8 B1, a genome-scale metabolic model of Thermoanaerobacter wiegelii Rt8 B1. It holds 3 reactions and 3 genes.
The model file names no subsystems; reactions are grouped by the subsystem or pathway that their identifiers have in BiGG, VMH, KEGG or MetaCyc, so a group may be only a fragment of its pathway.

- DCMP + H+ + H2O <=> DUMP + Ammonium in the cytosol. DCMP deaminase (EC 3.5.4.12), encoded by WP_014062063.1.
- Cytosine + Alpha-D-Ribose 1-phosphate => Cytidine + Phosphate in the cytosol. Pyrimidine-nucleoside phosphorylase (cytosine) (EC 2.4.2.2), encoded by WP_014062334.1.
- ITP + Uridine => H+ + IDP + UMP in the cytosol. Uridine kinase (ITP:Uridine) (EC 2.7.1.48), encoded by WP_014063099.1.